Biosynthesis of type II polyketide products in Candidatus Nitrosopumilus koreensis AR1
Subsystem of Path2Models BMID000000142260, a genome-scale metabolic model of Candidatus Nitrosopumilus koreensis AR1. It holds 1 reaction and 1 gene.
The model assigns no subsystems; reactions are grouped by the KEGG pathway of their KEGG reaction, so a group may be only a fragment of its pathway. Arrows are two-way because the pipeline did not curate directions.

1. FMNH2:NAD+ oxidoreductase (MNXR55427_i), EC 1.5.1.-, 1.5.1.29, 1.5.1.39, 1.5.1.41, 1.5.1.42
   2 H(+) + NADH(2-) + flavin mononucleotide <=> FMNH2 + NAD(+)  (intracellular)
   Genes: NKOR_RS09175 [NKOR_09230]